A KEGG organism pathway
Organism: Helicobacter mustelae (Prokaryotes > Bacteria > Campylobacterota > Helicobacter)
The steps and any description are KEGG's general ones. This genome's genes are matched to them by orthology.

Reactions
Hydrogen selenide => Selenophosphoric acid. ATP + Hydrogen selenide + H2O <=> AMP + Selenophosphoric acid + Orthophosphate (R03595, EC 2.7.9.3). Catalysed by selenide, water dikinase: selD (HMU08230).
L-Seryl-tRNA(Sec) + Selenophosphoric acid => L-Selenocysteinyl-tRNA(Sec). L-Seryl-tRNA(Sec) + Selenophosphoric acid <=> L-Selenocysteinyl-tRNA(Sec) + Orthophosphate (R08219, EC 2.9.1.1). Catalysed by L-seryl-tRNA(Ser) seleniumtransferase: selA (HMU08340).
Selenate => Adenylyl selenate. ATP + Selenate <=> Diphosphate + Adenylyl selenate (R04929, EC 2.7.7.4). Catalysed by sulfate adenylyltransferase: HMU13500.
L-Selenomethionine => Selenomethionyl-tRNA(Met). ATP + L-Selenomethionine + tRNA(Met) <=> AMP + Diphosphate + Selenomethionyl-tRNA(Met) (R04773, EC 6.1.1.10). Catalysed by methionyl-tRNA synthetase: metS (HMU14140).
Selenite => Hydrogen selenide. Hydrogen selenide + 3 NADP+ + 3 H2O <=> Selenite + 3 NADPH + 5 H+ (R03596, EC 1.8.1.9). Catalysed by thioredoxin reductase (NADPH): HMU06340, trxB (HMU09760).
Methylselenic acid => Methaneselenol. 2 NADPH + 2 H+ + Methylselenic acid <=> 2 NADP+ + 2 H2O + Methaneselenol (R09372, EC 1.8.1.9). Catalysed by thioredoxin reductase (NADPH): HMU06340, trxB.

Name of this pathway: Selenocompound metabolism - Helicobacter mustelae
KEGG pathway hms00450
Class: Metabolism > Metabolism of other amino acids
